Organism: Halorubrum vacuolatum. Proteins placed by automatic annotation (unreviewed entries).

Sub-pathway: UDP-alpha-D-glucuronate from UDP-alpha-D-glucose
Step 1 of 1: UDP-glucose 6-dehydrogenase (EC 1.1.1.22). Genes: SAMN06264855_101202 (A0A238UR76)
  UDP-alpha-D-glucose + 2 NAD(+) + H2O = UDP-alpha-D-glucuronate + 2 NADH + 3 H(+) [RHEA:23596]

Pathway: UDP-alpha-D-glucuronate biosynthesis (nucleotide-sugar biosynthesis) in Halorubrum vacuolatum.
